Nucleotides in Fuerstia marisgermanicae NH11
Subsystem of EMBL GEMs Fuerstia marisgermanicae NH11, a genome-scale metabolic model of Fuerstia marisgermanicae NH11. It holds 3 reactions and 2 genes.
The model file names no subsystems; reactions are grouped by the subsystem or pathway that their identifiers have in BiGG, VMH, KEGG or MetaCyc, so a group may be only a fragment of its pathway.

reaction | equation | compartment | EC | gene rule | PMID
CPK1: Adenylate kinase | CMP + CTP <=> 2 CDP | cytosol | - | WP_077028525.1 | -
CYTK2_1: Adenylate kinase | CTP + DCMP <=> CDP + DCDP | cytosol | - | WP_077028525.1 | -
SADT: Sulfate adenylyltransferase | ATP + H+ + Sulfate => Adenosine 5'-phosphosulfate + Diphosphate | cytosol | 2.7.7.4 | WP_077023172.1 | -